Porphyrin metabolism - Formosa sediminum
KEGG pathway fop00860
Organism: Formosa sediminum (Prokaryotes > Bacteria > Bacteroidota > Formosa)
Genes are placed on KEGG's reference pathway by orthology. The organism may not use every step.
Class: Metabolism > Metabolism of cofactors and vitamins

Porphyrins are a group of chemical compounds with the backbone ring structure consisting of four linked pyrrole units. Metal complexes of porphyrins, as well as those of corrinoids with the one-carbon shorter ring structure, play important biological roles. They include iron-containing heme, magnesium-containing chlorophyll, nickel-containing coenzyme F430 and cobalt-containing cobamide (such as vitamin B12 coenzyme) as shown in this map.

## Heme biosynthesis, plants and bacteria, glutamate => heme (module M00121, complete in this genome)
1. L-Glutamate => L-Glutamyl-tRNA(Glu). tRNA(Glu) + L-Glutamate + ATP <=> L-Glutamyl-tRNA(Glu) + Diphosphate + AMP (R05578, EC 6.1.1.17). Catalysed by glutamyl-tRNA synthetase: FNB79_04150.
2. L-Glutamyl-tRNA(Glu) => (S)-4-Amino-5-oxopentanoate. L-Glutamyl-tRNA(Glu) + NADPH + H+ <=> (S)-4-Amino-5-oxopentanoate + tRNA(Glu) + NADP+ (R04109, EC 1.2.1.70). Catalysed by glutamyl-tRNA reductase: hemA (FNB79_03505).
3. (S)-4-Amino-5-oxopentanoate => 5-Aminolevulinate. 5-Aminolevulinate <=> (S)-4-Amino-5-oxopentanoate (R02272, EC 5.4.3.8). Catalysed by glutamate-1-semialdehyde 2,1-aminomutase: hemL (FNB79_01625).
4. 5-Aminolevulinate => Porphobilinogen. 2 5-Aminolevulinate <=> Porphobilinogen + 2 H2O (R00036, EC 4.2.1.24). Catalysed by porphobilinogen synthase: hemB (FNB79_03545).
5. Porphobilinogen => Hydroxymethylbilane. 4 Porphobilinogen + H2O <=> Hydroxymethylbilane + 4 Ammonia (R00084, EC 2.5.1.61). Catalysed by hydroxymethylbilane synthase: hemC (FNB79_03510).
6. Hydroxymethylbilane => Uroporphyrinogen III. Hydroxymethylbilane <=> Uroporphyrinogen III + H2O (R03165, EC 4.2.1.75). Catalysed by uroporphyrinogen-III synthase: FNB79_03525, FNB79_05810.
7. Uroporphyrinogen III => Coproporphyrinogen III. Uroporphyrinogen III <=> Coproporphyrinogen III + 4 CO2 (R03197, EC 4.1.1.37). Catalysed by uroporphyrinogen decarboxylase: hemE (FNB79_03530).
8. Coproporphyrinogen III => Protoporphyrinogen IX. Coproporphyrinogen III + Oxygen <=> Protoporphyrinogen IX + 2 CO2 + 2 H2O (R03220, EC 1.3.3.3). Catalysed by coproporphyrinogen III oxidase: hemF (FNB79_03540). Alternatively: Coproporphyrinogen III + 2 S-Adenosyl-L-methionine <=> Protoporphyrinogen IX + 2 CO2 + 2 L-Methionine + 2 5'-Deoxyadenosine (R06895, EC 1.3.98.3). Catalysed by oxygen-independent coproporphyrinogen III oxidase: hemN (FNB79_01750).
9. Protoporphyrinogen IX => Protoporphyrin. Protoporphyrinogen IX + 3 Quinone <=> Protoporphyrin + 3 Hydroquinone (R09489, EC 1.3.5.3). Catalysed by menaquinone-dependent protoporphyrinogen oxidase: hemG (FNB79_07915). Alternatively: Protoporphyrinogen IX + 3 Acceptor <=> Protoporphyrin + 3 Reduced acceptor (R12605, EC 1.3.99.-). Catalysed by protoporphyrinogen IX oxidase: FNB79_03480.
10. Protoporphyrin => Heme. Protoporphyrin + Fe2+ <=> Heme + 2 H+ (R00310, EC 4.98.1.1). Catalysed by protoporphyrin/coproporphyrin ferrochelatase: FNB79_03490.

## Cobalamin biosynthesis, cobyrinate a,c-diamide => cobalamin (module M00122, complete in this genome)
1. Cob(II)yrinate a,c diamide => Adenosyl cobyrinate a,c diamide. 2 ATP + 2 Cob(II)yrinate a,c diamide + [Reduced NADPH---hemoprotein reductase] <=> 2 Triphosphate + 2 Adenosyl cobyrinate a,c diamide + [Oxidized NADPH---hemoprotein reductase] (R12184, EC 2.5.1.17). Catalysed by cob(I)alamin adenosyltransferase: FNB79_09015, FNB79_10765.
2. Adenosyl cobyrinate a,c diamide => Adenosyl cobyrinate hexaamide. Adenosyl cobyrinate a,c diamide + 4 L-Glutamine + 4 ATP + 4 H2O <=> Adenosyl cobyrinate hexaamide + 4 L-Glutamate + 4 Orthophosphate + 4 ADP (R05225, EC 6.3.5.10). Catalysed by adenosylcobyric acid synthase: FNB79_10675.
3. Adenosyl cobyrinate hexaamide => Adenosyl cobinamide. ATP + Adenosyl cobyrinate hexaamide + (R)-1-Aminopropan-2-ol <=> ADP + Orthophosphate + Adenosyl cobinamide (R07302, EC 6.3.1.10). Catalysed by adenosylcobinamide-phosphate synthase: cobD (FNB79_10685).
4. Adenosyl cobinamide => Adenosyl cobinamide phosphate. Adenosyl cobinamide + ATP <=> Adenosyl cobinamide phosphate + ADP (R05221, EC 2.7.1.156). Catalysed by adenosylcobinamide kinase / adenosylcobinamide-phosphate guanylyltransferase: FNB79_10755. Alternatively: Adenosyl cobinamide + GTP <=> Adenosyl cobinamide phosphate + GDP (R06558, EC 2.7.1.156). Catalysed by adenosylcobinamide kinase / adenosylcobinamide-phosphate guanylyltransferase: FNB79_10755.
* Alternative to steps 3-4: Adenosyl cobyrinate hexaamide => Adenosyl cobinamide phosphate. Adenosyl cobyrinate hexaamide + D-1-Aminopropan-2-ol O-phosphate + ATP <=> Adenosyl cobinamide phosphate + ADP + Orthophosphate (R06529, EC 6.3.1.10). Catalysed by adenosylcobinamide-phosphate synthase: cobD.
5. Adenosyl cobinamide phosphate => Adenosine-GDP-cobinamide. Adenosyl cobinamide phosphate + GTP <=> Adenosine-GDP-cobinamide + Diphosphate (R05222, EC 2.7.7.62). Catalysed by adenosylcobinamide kinase / adenosylcobinamide-phosphate guanylyltransferase: FNB79_10755.
6. New starting compound: Dimethylbenzimidazole => N1-(5-Phospho-alpha-D-ribosyl)-5,6-dimethylbenzimidazole. Nicotinate D-ribonucleotide + Dimethylbenzimidazole <=> Nicotinate + N1-(5-Phospho-alpha-D-ribosyl)-5,6-dimethylbenzimidazole + H+ (R04148, EC 2.4.2.21). Catalysed by nicotinate-nucleotide--dimethylbenzimidazole phosphoribosyltransferase: cobT (FNB79_10790).
7. N1-(5-Phospho-alpha-D-ribosyl)-5,6-dimethylbenzimidazole => alpha-Ribazole. N1-(5-Phospho-alpha-D-ribosyl)-5,6-dimethylbenzimidazole + H2O <=> alpha-Ribazole + Orthophosphate (R04594, EC 3.1.3.73). Catalysed by alpha-ribazole phosphatase: cobC (FNB79_10800).
8. Adenosine-GDP-cobinamide + alpha-Ribazole => Cobamide coenzyme. Cobamide coenzyme + GMP <=> Adenosine-GDP-cobinamide + alpha-Ribazole (R05223, EC 2.7.8.26). Catalysed by adenosylcobinamide-GDP ribazoletransferase: FNB79_10795.

## Cobalamin biosynthesis, anaerobic, uroporphyrinogen III => sirohydrochlorin => cobyrinate a,c-diamide (module M00924, partly present)
1. Uroporphyrinogen III => Precorrin 2. 2 S-Adenosyl-L-methionine + Uroporphyrinogen III <=> 2 S-Adenosyl-L-homocysteine + Precorrin 2 (R03194, EC 2.1.1.107). Catalysed by uroporphyrin-III C-methyltransferase: cobA (FNB79_02220), cobA (FNB79_07790).
2. Precorrin 2 => Sirohydrochlorin. Precorrin 2 + NAD+ <=> Sirohydrochlorin + NADH + H+ (R03947, EC 1.3.1.76). Catalysed by precorrin-2 dehydrogenase: FNB79_07785.
3. Sirohydrochlorin => Cobalt-sirohydrochlorin. Sirohydrochlorin + Cobalt ion <=> Cobalt-sirohydrochlorin + 2 H+ (R05807, EC 4.99.1.3). Catalysed by sirohydrochlorin cobaltochelatase: FNB79_10705.
4. Cobalt-sirohydrochlorin => Cobalt-factor III. Cobalt-sirohydrochlorin + S-Adenosyl-L-methionine <=> Cobalt-factor III + S-Adenosyl-L-homocysteine (R05808, EC 2.1.1.151). Catalysed by precorrin-2/cobalt-factor-2 C20-methyltransferase: cobI (FNB79_10710).
5. Cobalt-factor III => Cobalt-precorrin 4. Reaction R11580. No gene is listed for this step.
6. Cobalt-precorrin 4 => Cobalt-precorrin 5A. Reaction R05810. No gene is listed for this step.
7. Cobalt-precorrin 5A => Cobalt-precorrin 5B. Reaction R07772. No gene is listed for this step.
8. Cobalt-precorrin 5B => Cobalt-precorrin 6. Cobalt-precorrin 5B + S-Adenosyl-L-methionine <=> Cobalt-precorrin 6 + S-Adenosyl-L-homocysteine (R07773, EC 2.1.1.195). Catalysed by cobalt-precorrin-5B (C1)-methyltransferase: FNB79_10740.
9. Cobalt-precorrin 6 => Cobalt-dihydro-precorrin 6. Cobalt-precorrin 6 + NADH + H+ <=> Cobalt-dihydro-precorrin 6 + NAD+ (R05812, EC 1.3.1.106). Catalysed by precorrin-6A/cobalt-precorrin-6A reductase: FNB79_10735.
10. Cobalt-dihydro-precorrin 6 => Cobalt-precorrin 7. Cobalt-dihydro-precorrin 6 + S-Adenosyl-L-methionine <=> Cobalt-precorrin 7 + S-Adenosyl-L-homocysteine + CO2 (R07774, EC 2.1.1.196). Catalysed by precorrin-6B C5,15-methyltransferase / cobalt-precorrin-6B C5,C15-methyltransferase: cbiE (FNB79_10725).
11. Cobalt-precorrin 7 => Cobalt-precorrin 8. Cobalt-precorrin 7 + S-Adenosyl-L-methionine <=> Cobalt-precorrin 8 + S-Adenosyl-L-homocysteine (R07775, EC 2.1.1.289). Catalysed by precorrin-6B C5,15-methyltransferase / cobalt-precorrin-6B C5,C15-methyltransferase: cbiE.
12. Cobalt-precorrin 8 => Cobyrinate. Reaction R05814. No gene is listed for this step.
13. Cobyrinate => Cob(II)yrinate a,c diamide. Cobyrinate + 2 L-Glutamine + 2 ATP + 2 H2O <=> Cob(II)yrinate a,c diamide + 2 L-Glutamate + 2 ADP + 2 Orthophosphate (R05815, EC 6.3.5.11). Catalysed by cobyrinic acid a,c-diamide synthase: FNB79_10760.

## Further reactions
* Precorrin 2 => Precorrin 3A. S-Adenosyl-L-methionine + Precorrin 2 <=> S-Adenosyl-L-homocysteine + Precorrin 3A + H+ (R03948, EC 2.1.1.130). Catalysed by precorrin-2/cobalt-factor-2 C20-methyltransferase: cobI.
* Precorrin 6X => Precorrin 6Y. Precorrin 6Y + NADP+ <=> Precorrin 6X + NADPH + H+ (R05150, EC 1.3.1.54). Catalysed by precorrin-6A/cobalt-precorrin-6A reductase: FNB79_10735.
* Precorrin 6Y => Precorrin 8X. 2 S-Adenosyl-L-methionine + Precorrin 6Y <=> 2 S-Adenosyl-L-homocysteine + Precorrin 8X + CO2 (R05149, EC 2.1.1.132). Catalysed by precorrin-6B C5,15-methyltransferase / cobalt-precorrin-6B C5,C15-methyltransferase: cbiE.
* Hydrogenobyrinate => Hydrogenobyrinate a,c diamide. Hydrogenobyrinate + 2 L-Glutamine + 2 ATP + 2 H2O <=> Hydrogenobyrinate a,c diamide + 2 Orthophosphate + 2 L-Glutamate + 2 ADP (R05224, EC 6.3.5.9). Catalysed by cobyrinic acid a,c-diamide synthase: FNB79_10760.
* Hydrogenobyrinate a,c diamide => Cob(II)yrinate a,c diamide. Hydrogenobyrinate a,c diamide + Cobalt ion + ATP + H2O <=> Cob(II)yrinate a,c diamide + Orthophosphate + ADP + H+ (R05227, EC 6.6.1.2). Catalysed by cobaltochelatase CobN: cobN (FNB79_10785).
* Coproporphyrin III => Fe-coproporphyrin III. Fe-coproporphyrin III + 2 H+ <=> Coproporphyrin III + Fe2+ (R11329, EC 4.99.1.9). Catalysed by protoporphyrin/coproporphyrin ferrochelatase: FNB79_03490.
* Cob(I)yrinate a,c diamide => Adenosyl cobyrinate a,c diamide. Cob(I)yrinate a,c diamide + ATP <=> Adenosyl cobyrinate a,c diamide + Triphosphate (R05220, EC 2.5.1.17). Catalysed by cob(I)alamin adenosyltransferase: FNB79_09015, FNB79_10765.
* Uroporphyrinogen I => Coproporphyrinogen I. Uroporphyrinogen I <=> Coproporphyrinogen I + 4 CO2 (R04972, EC 4.1.1.37). Catalysed by uroporphyrinogen decarboxylase: hemE.
* Protoporphyrin => Magnesium protoporphyrin. ATP + Protoporphyrin + Magnesium cation + H2O <=> ADP + Orthophosphate + Magnesium protoporphyrin + 2 H+ (R03877, EC 6.6.1.1). Catalysed by magnesium chelatase subunit D: FNB79_10750; magnesium chelatase subunit I: FNB79_10460.
* Heme => Heme O. Heme + H2O + trans,trans-Farnesyl diphosphate <=> Heme O + Diphosphate (R07411, EC 2.5.1.141). Catalysed by heme o synthase: cyoE (FNB79_02760).
* Cob(I)alamin => Cobamide coenzyme. ATP + Cob(I)alamin <=> Triphosphate + Cobamide coenzyme (R01492, EC 2.5.1.17). Catalysed by cob(I)alamin adenosyltransferase: FNB79_09015, FNB79_10765.
* L-Threonine O-3-phosphate => D-1-Aminopropan-2-ol O-phosphate. L-Threonine O-3-phosphate <=> D-1-Aminopropan-2-ol O-phosphate + CO2 (R06530, EC 4.1.1.81). Catalysed by threonine-phosphate decarboxylase: FNB79_10680.
* Cobinamide => Adenosyl cobinamide. ATP + Cobinamide <=> Triphosphate + Adenosyl cobinamide (R07268, EC 2.5.1.17). Catalysed by cob(I)alamin adenosyltransferase: FNB79_09015, FNB79_10765.

## Other genes on the map
* FNB79_08120: heme
* [EC:6.6.1.1]

## Modules complete in this genome
* Heme biosynthesis, plants and bacteria, glutamate => heme (M00121)
* Cobalamin biosynthesis, cobyrinate a,c-diamide => cobalamin (M00122)
